Menaquinone biosynthesis in Habropoda laboriosa

Class: Quinol/quinone metabolism. Proteins placed by automatic annotation (unreviewed entries).

Other members. Genes: WH47_04006 (A0A0L7QUC9)
